Thiamine biosynthesis in Dyadobacter fermentans DSM 18053

Genome GCF_000023125.1 (Bacteroidota); 9 of 11 orthologous groups present.

- ThiC, 4-amino-2-methyl-5-hydroxymethylpyrimidine (HMP) synthase ThiC (COG0422; EC 4.1.99.17): DFER_RS12135 (WP_015811927.1, 630 aa)
- ThiD, Hydroxymethylpyrimidine/phosphomethylpyrimidine kinase (COG0351; EC 2.7.1.49;EC 2.7.4.7): DFER_RS24055 (WP_015814270.1, 273 aa)
- ThiS, Sulfur carrier protein ThiS (COG2104): DFER_RS12130 (WP_015811926.1, 66 aa)
- ThiE, Thiamine monophosphate synthase (COG0352; EC 2.5.1.3): DFER_RS24050 (WP_229206099.1, 216 aa), DFER_RS29230 (WP_015811928.1, 409 aa)
- ThiG, Thiazole synthase ThiGH, ThiG subunit (COG2022; EC 2.8.1.10): DFER_RS12145 (WP_015811929.1, 255 aa)
- ThiH, 2-iminoacetate synthase ThiH (COG1060; EC 4.1.99.19): DFER_RS12150 (WP_015811930.1, 372 aa)
- ThiL, Thiamine monophosphate kinase (COG0611; EC 2.7.4.16): DFER_RS17665 (WP_015813013.1, 340 aa)
- ThiM, Hydroxyethylthiazole kinase (COG2145; EC 2.7.1.50): DFER_RS24045 (WP_015814268.1, 265 aa)
- ThiN, Thiamine pyrophosphokinase (COG1564; EC 2.7.6.2): DFER_RS22170 (WP_015813891.1, 221 aa)
Not found in this genome: ThiI (COG0301), ThiR (COG1992)
